One subsystem of AGORA2 Prevotella multiformis DSM 16608, a genome-scale metabolic model of Prevotella multiformis DSM 16608, version 2.01: 51 reactions and 29 genes.
Reactions are grouped by the subsystem they have in other AGORA2 strains.

reaction | equation | compartment | EC | gene rule | PMID
2,3-Cyclic UMP 3-nucleotidohydrolase | 2,3-cyclic UMP(1-) + H2O => 3-UMP(2-) + H+ | cytoplasm | 3.1.4.16 | HMPREF9141_RS10130 | -
2,3-Cyclic CMP 3-nucleotidohydrolase | 2,3-Cyclic CMP + H2O => 3-cmp + H+ | cytoplasm | 3.1.4.16 | HMPREF9141_RS10130 | -
2,3-Cyclic AMP 3-nucleotidohydrolase | 2,3-Cyclic AMP + H2O => 3-AMP(2-) + H+ | cytoplasm | 3.1.4.16 | HMPREF9141_RS10130 | -
2,3-Cyclic GMP 3-nucleotidohydrolase | 2,3-Cyclic GMP + H2O => 3-GMP + H+ | cytoplasm | 3.1.4.16 | HMPREF9141_RS10130 | -
Adenylate Kinase | AMP + ATP <=> 2 ADP | cytoplasm | 2.7.4.3 | HMPREF9141_RS02125 | -
Adenylate Cyclase | ATP => 3,5-cyclic AMP(1-) + Diphosphate | cytoplasm | 4.6.1.1 | HMPREF9141_RS04200 or HMPREF9141_RS11390 or HMPREF9141_RS04200 or HMPREF9141_RS11390 | -
ADPribose Diphosphatase | ADPribose + H2O => AMP + 2 H+ + alpha-D-Ribose 5-phosphate | cytoplasm | 3.6.1.13 | HMPREF9141_RS09100 | -
Adenylosuccinate Synthase | L-aspartate + GTP + IMP => N6-(1,2-Dicarboxyethyl)-AMP + GDP + 2 H+ + phosphate | cytoplasm | 6.3.4.4 | HMPREF9141_RS09275 | -
3, 5-Bisphosphate Nucleotidase | H2O + adenosine 3,5-bismonophosphate(4-) => AMP + phosphate | cytoplasm | 3.1.3.7, 3.1.3.97 | - | -
ATPcytidine 5-Phosphotransferase | ATP + Cytidine => ADP + CMP + H+ | cytoplasm | 2.7.1.213, 2.7.1.48 | HMPREF9141_RS06380 or HMPREF9141_RS02265 | -
cytidine kinase (GTP) | Cytidine + GTP => CMP + GDP + H+ | cytoplasm | 2.7.1.213, 2.7.1.48 | HMPREF9141_RS02265 or HMPREF9141_RS06380 | -
ITPcytidine 5-phosphotransferase | Cytidine + ITP(3-) => CMP + H+ + IDP(3-) | cytoplasm | 2.7.4.14 | HMPREF9141_RS02990 or HMPREF9141_RS00245 | -
Cytidylate Kinase (CMP) | ATP + CMP <=> ADP + CDP | cytoplasm | 2.7.4.14, 2.7.4.25 | HMPREF9141_RS02990 or HMPREF9141_RS00245 | -
Ribonucleoside-Diphosphate Reductase (CDP) | CDP + Reduced thioredoxin => dCDP + H2O + Oxidized thioredoxin | cytoplasm | 1.17.4.1 | HMPREF9141_RS06300 or HMPREF9141_RS06305 | -
Cytidylate Kinase (dCMP) | ATP + dCMP <=> ADP + dCDP | cytoplasm | 2.7.4.13, 2.7.4.14, 2.7.4.25 | HMPREF9141_RS00245 or HMPREF9141_RS02990 | -
Deoxyuridine Kinase (ATP:Deoxyuridine) | ATP + Deoxyuridine => ADP + dUMP + H+ | cytoplasm | 2.7.1.145, 2.7.1.21 | HMPREF9141_RS04660 | -
Thymidylate Synthase | dUMP + 5,10-Methylenetetrahydrofolate => 7,8-Dihydrofolate + dTMP | cytoplasm | 2.1.1.45 | HMPREF9141_RS12015 or HMPREF9141_RS01120 | -
DTMP Kinase | ATP + dTMP => ADP + dTDP | cytoplasm | 2.7.4.12, 2.7.4.13, 2.7.4.9 | - | -
Nucleoside-Diphosphate Kinase (ATP:dTDP) | ATP + dTDP <=> ADP + dTTP | cytoplasm | 2.7.4.6 | - | -
Deoxyuridine Phosphorylase | Deoxyuridine + phosphate <=> 2-Deoxy-D-ribose 1-phosphate + uracil | cytoplasm | 2.4.2.1, 2.4.2.2, 2.4.2.3, 2.4.2.4 | HMPREF9141_RS09295 or HMPREF9141_RS01350 | -
IMP Dehydrogenase | H2O + IMP + NAD+ => H+ + NADH + Xanthosine 5-phosphate | cytoplasm | 1.1.1.205 | HMPREF9141_RS07830 | -
GMP Synthase | ATP + L-glutamine + H2O + Xanthosine 5-phosphate => AMP + L-glutamate + GMP + 2 H+ + Diphosphate | cytoplasm | 6.3.5.2 | HMPREF9141_RS09635 | -
Guanylate Kinase (GMP:ATP) | ATP + GMP <=> ADP + GDP | cytoplasm | 2.7.4.8 | HMPREF9141_RS11575 | -
guanylate kinase (GMPdATP) | dATP + GMP <=> dADP + GDP | cytoplasm | 2.7.4.8 | HMPREF9141_RS11575 | -
ATP:AMP Phosphotransferase Ec:2.7.4.11 | ATP + dAMP(2-) <=> ADP + dADP | cytoplasm | 2.7.4.11 | HMPREF9141_RS02125 | -
5-Nucleotidase (GMP) | GMP + H2O => Guanosine + phosphate | cytoplasm | 3.1.3.5 | HMPREF9141_RS10130 or HMPREF9141_RS01500 or HMPREF9141_RS01505 | -
5-Nucleotidase (XMP) | H2O + Xanthosine 5-phosphate => phosphate + xanthosine | cytoplasm | 3.1.3.5 | HMPREF9141_RS10130 or HMPREF9141_RS01505 or HMPREF9141_RS01500 | -
Purine-Nucleoside Phosphorylase (Xanthosine) | phosphate + xanthosine <=> alpha-D-Ribose 1-phosphate + Xanthine | cytoplasm | 2.4.2.-, 2.4.2.1 | HMPREF9141_RS01350 or HMPREF9141_RS09295 | -
Purine-Nucleoside Phosphorylase (Adenosine) | Adenosine + phosphate <=> Adenine + alpha-D-Ribose 1-phosphate | cytoplasm | 2.4.2.1 | HMPREF9141_RS09295 or HMPREF9141_RS01350 | -
Nucleoside-Diphosphate Kinase (ATP:GDP) | ATP + GDP <=> ADP + GTP | cytoplasm | 2.7.4.6 | - | -
Nucleoside-Diphosphate Kinase (ATP:UDP) | ATP + UDP <=> ADP + UTP | cytoplasm | 2.7.4.6 | - | -
CTP Synthase (NH3) | ATP + Ammonium + UTP => ADP + CTP + 2 H+ + phosphate | cytoplasm | 6.3.4.2 | HMPREF9141_RS02755 | -
ribonucleoside-triphosphate reductase (CTP) | CTP + Reduced thioredoxin => dCTP + H2O + Oxidized thioredoxin | cytoplasm | 1.17.4.2 | HMPREF9141_RS10325 | -
UTPcytidine 5-phosphotransferase | Cytidine + UTP => CMP + H+ + UDP | cytoplasm | 2.7.1.48 | HMPREF9141_RS02265 or HMPREF9141_RS06380 | -
ribonucleoside-triphosphate reductase (UTP) | Reduced thioredoxin + UTP => dUTP + H2O + Oxidized thioredoxin | cytoplasm | 1.17.4.2 | HMPREF9141_RS10325 | -
5-Nucleotidase (AMP) | AMP + H2O => Adenosine + phosphate | cytoplasm | 3.1.3.5 | HMPREF9141_RS01505 or HMPREF9141_RS01500 or HMPREF9141_RS10130 | -
guanosine-3,5-bis(diphosphate) 3-diphosphatase | H2O + Guanosine 3,5-bis(diphosphate) => GDP + Diphosphate | cytoplasm | 3.1.7.2 | HMPREF9141_RS02785 | -
Ribonucleoside-Diphosphate Reductase (ADP) | ADP + Reduced thioredoxin => dADP + H2O + Oxidized thioredoxin | cytoplasm | 1.17.4.1 | HMPREF9141_RS06300 or HMPREF9141_RS06305 | -
Ribonucleoside-Diphosphate Reductase (GDP) | GDP + Reduced thioredoxin => dGDP + H2O + Oxidized thioredoxin | cytoplasm | 1.17.4.1 | HMPREF9141_RS06300 or HMPREF9141_RS06305 | -
Deoxyguanylate Kinase (dGMP:ATP) | ATP + dGMP <=> ADP + dGDP | cytoplasm | 2.7.4.12, 2.7.4.13, 2.7.4.8 | HMPREF9141_RS11575 | -
Ribonucleoside-Diphosphate Reductase (UDP) | Reduced thioredoxin + UDP => dUDP + H2O + Oxidized thioredoxin | cytoplasm | 1.17.4.1 | HMPREF9141_RS06300 or HMPREF9141_RS06305 | -
ribonucleoside-triphosphate reductase (ATP) | ATP + Reduced thioredoxin => dATP + H2O + Oxidized thioredoxin | cytoplasm | 1.17.4.2 | HMPREF9141_RS10325 | -
ribonucleoside-triphosphate reductase (GTP) | GTP + Reduced thioredoxin => dGTP + H2O + Oxidized thioredoxin | cytoplasm | 1.17.4.2 | HMPREF9141_RS10325 | -
Nucleoside triphosphate tripolyhydrolase | dGTP + H2O => Deoxyguanosine + triphosphate(5-) | cytoplasm | 3.1.5.1 | HMPREF9141_RS05095 or HMPREF9141_RS07440 | -
ATP:Deoxyguanosine 5-Phosphotransferase | ATP + Deoxyguanosine => ADP + dGMP + H+ | cytoplasm | 2.7.1.113 | (HMPREF9141_RS04900 or HMPREF9141_RS04895) and (HMPREF9141_RS04900 or HMPREF9141_RS04895) | -
5-Nucleotidase (dGMP) | dGMP + H2O => Deoxyguanosine + phosphate | cytoplasm | 3.1.3.5, 3.1.3.89 | HMPREF9141_RS10130 or HMPREF9141_RS01500 or HMPREF9141_RS01505 | -
adenylate kinase (Inorganic triphosphate) | AMP + triphosphate(5-) <=> ADP + Diphosphate | cytoplasm | 2.7.4.3 | HMPREF9141_RS02125 | -
Thymidine Kinase (ATP:Thymidine) | ATP + Thymidine => ADP + dTMP + H+ | cytoplasm | 2.7.1.145, 2.7.1.21 | HMPREF9141_RS04660 | -
uridylate kinase (UMP) | ATP + UMP => ADP + UDP | cytoplasm | 2.7.4.22 | - | -
Deoxyadenosine Kinase | ATP + 2-deoxyadenosine => ADP + dAMP(2-) + H+ | cytoplasm | 2.7.1.145, 2.7.1.74, 2.7.1.76 | (HMPREF9141_RS04900 or HMPREF9141_RS04895) and (HMPREF9141_RS04895 or HMPREF9141_RS04900) | -
5-Nucleotidase (dAMP) | dAMP(2-) + H2O => 2-deoxyadenosine + phosphate | cytoplasm | 3.1.3.5, 3.1.3.89 | HMPREF9141_RS01500 or HMPREF9141_RS01505 or HMPREF9141_RS10130 | -

Subsystem: Nucleotide interconversion